Quorum sensing - Endosymbiont 'TC1' of Trimyema compressum
KEGG pathway ett02024
Organism: Endosymbiont 'TC1' of Trimyema compressum (Prokaryotes > Bacteria > other Bacillota > unclassified Bacillota)
Derived from the reference map by orthology, which does not show that the pathway is active here.
Only part of this genome's gene assignments is listed here.
Class: Cellular Processes > Cellular community - prokaryotes

Quorum sensing (QS) is a regulatory system that allows bacteria to share information about cell density and adjust gene expression accordingly. All QS bacteria produce and release chemical signal molecules called autoinducers (AIs) that increase in concentration as a function of cell density. The most commonly studied AIs belong to one of the following three categories: acylated homoserine lactones, also referred to as AI-1, used by Gram-negative bacteria; peptide signals, used by Gram-positive bacteria; and AI-2, used by both Gram-negative and Gram-positive bacteria. QS can be divided into at least 4 steps: production of AIs by the bacterial cell; release of AIs, either actively or passively, into the surrounding environment; recognition of AIs by specific receptors; and leading to changes in gene regulation once they exceed a threshold concentration. The processes controlled by QS include virulence, competence, conjugation, antibiotic production, motility, sporulation, and biofilm formation.

Genes:
- secA (AZF37_09415): preprotein translocase subunit SecA [K03070; EC 7.4.2.8]
- AZF37_04785: signal recognition particle protein [K03106; EC 3.6.5.4]
